Methylamine degradation in Pedococcus cremeus

Class: One-carbon metabolism. Proteins placed by automatic annotation (unreviewed entries).

Other members. Genes: SAMN05216199_3344 (A0A1H9X1P8)
